L-alanine degradation II (to D-lactate)

Organism: Rosa chinensis
Source: RchinensisCyc enzyme list, placed on PMN pathways by enzyme name (computationally predicted pathway/genome database)

Identifier: ALACAT2-PWY
Pathway class: L-alanine Degradation
Evidence in the reference record: computational

Summary (from the reference record of this pathway):
Summary from MetaCyc: Some anaerobic bacteria can ferment amino acids. [Clostridium] propionicum can ferment L-alanine as shown in this pathway and the associated pathway link. The amino group of L-alanine is transferred to 2-oxoglutarate, resulting in the formation of pyruvate and L-glutamate. 2-oxoglutarate is regenerated by NAD-dependent glutamate dehydrogenase, producing ammonia. pyruvate is reduced to (R)-lactate ((R)-lactate), which is subsequently reduced to propanoate. Pyruvate can also be oxidized to acetate and CO2 [PMID 6586495, 12603323, 11784332]. For information about the full pathway, see L-alanine fermentation to propanoate and acetate.

Reactions in order:
1. L-alanine + 2-oxoglutarate <=> pyruvate + L-glutamate (EC 2.6.1.2; ALANINE-AMINOTRANSFERASE-RXN)
   no enzyme is linked to this step in the database
2. L-glutamate + H2O + NAD+ => 2-oxoglutarate + ammonium + NADH + H+ (EC 1.4.1.2; GLUTAMATE-DEHYDROGENASE-RXN)
   enzyme: NAD-dependent glutamate dehydrogenase, encoded by RcHm_v2.0_Chr3g0497101, RcHm_v2.0_Chr1g0373211, RcHm_v2.0_Chr7g0205521
3. pyruvate + NADH + H+ <=> (R)-lactate + NAD+ (EC 1.1.1.28; DLACTDEHYDROGNAD-RXN)
   no enzyme is linked to this step in the database
   follows step 1

Genes (3): RcHm_v2.0_Chr3g0497101, RcHm_v2.0_Chr1g0373211, RcHm_v2.0_Chr7g0205521
